Ligand: MSMP
Organism: Callithrix jacchus

Receptors in cell-cell communication lists:
CCR2: listed by ConnectomeDB2025; inferred from the human pair; PMID 28698550